Butanoate metabolism - Pukyongia salina
KEGG pathway aue00650
Organism: Pukyongia salina (Prokaryotes > Bacteria > Bacteroidota > Pukyongia)
Genes are placed on KEGG's reference pathway by orthology. The organism may not use every step.
Only part of this genome's gene assignments is listed here.
Class: Metabolism > Carbohydrate metabolism

[Reactions]
- Acetyl-CoA <=> Acetoacetyl-CoA. 2 Acetyl-CoA <=> CoA + Acetoacetyl-CoA (R00238, EC 2.3.1.9). Catalysed by acetyl-CoA C-acetyltransferase: C5O00_12300.
- Succinate semialdehyde => Succinate. Succinate semialdehyde + NAD+ + H2O <=> Succinate + NADH + H+ (R00713, EC 1.2.1.16). Catalysed by succinate-semialdehyde dehydrogenase / glutarate-semialdehyde dehydrogenase: C5O00_12970.
- Succinate semialdehyde => Succinate. Succinate semialdehyde + NADP+ + H2O <=> Succinate + NADPH + H+ (R00714, EC 1.2.1.16, 1.2.1.79). Catalysed by succinate-semialdehyde dehydrogenase / glutarate-semialdehyde dehydrogenase: C5O00_12970.
- Acetoacetate <=> Acetoacetyl-CoA. Succinyl-CoA + Acetoacetate <=> Succinate + Acetoacetyl-CoA (R00410, EC 2.8.3.5). Catalysed by 3-oxoacid CoA-transferase subunit B: C5O00_05590.
- Succinate <=> Fumarate. Quinone + Succinate <=> Hydroquinone + Fumarate (R02164, EC 1.3.5.1). Catalysed by succinate dehydrogenase flavoprotein subunit: C5O00_06225.
